Organism: Escherichia coli O139:H28 str. E24377A. Proteins placed by automatic annotation (unreviewed entries).

Sub-pathway: coproporphyrinogen-III from 5-aminolevulinate
Step 1 of 4: porphobilinogen synthase (EC 4.2.1.24). Genes: hemB (EcE24377A_0393, A7ZIB5)
  2 5-aminolevulinate = porphobilinogen + 2 H2O + H(+) [RHEA:24064]
Step 2 of 4: hydroxymethylbilane synthase (EC 2.5.1.61). Genes: hemC (EcE24377A_4320, A7ZU07)
  4 porphobilinogen + H2O = hydroxymethylbilane + 4 NH4(+) [RHEA:13185]
Step 3 of 4: uroporphyrinogen-III synthase (EC 4.2.1.75). Genes: hemD (EcE24377A_4319, A7ZU06)
  hydroxymethylbilane = uroporphyrinogen III + H2O [RHEA:18965]

Sub-pathway: protoporphyrinogen-IX from coproporphyrinogen-III (AdoMet route)
Step 1 of 1: coproporphyrinogen dehydrogenase (EC 1.3.98.3). Genes: hemN (EcE24377A_4386, A7ZU69)
  coproporphyrinogen III + 2 S-adenosyl-L-methionine = protoporphyrinogen IX + 2 5'-deoxyadenosine + 2 L-methionine + 2 CO2 [RHEA:15425]

Sub-pathway: protoporphyrin-IX from protoporphyrinogen-IX
Step 1 of 1: protoporphyrinogen IX dehydrogenase (quinone) (EC 1.3.5.3). Genes: hemG (EcE24377A_4369, A7ZU55)
  protoporphyrinogen IX + 3 a quinone = protoporphyrin IX + 3 a quinol [RHEA:65032]
  protoporphyrinogen IX + 3 a menaquinone = protoporphyrin IX + 3 a menaquinol [RHEA:27409]
  protoporphyrinogen IX + 3 a ubiquinone = protoporphyrin IX + 3 a ubiquinol [RHEA:63936]

Pathway: protoporphyrin-IX biosynthesis (porphyrin-containing compound metabolism) in Escherichia coli O139:H28 str. E24377A.
